GDP-L-fucose biosynthesis via de novo pathway in Mycolicibacterium psychrotolerans

Class: Nucleotide-sugar biosynthesis. Proteins placed by automatic annotation (unreviewed entries).

Sub-pathway: GDP-L-fucose from GDP-alpha-D-mannose
Step 2 of 2: GDP-L-fucose synthase (EC 1.1.1.271). Genes: epiA (MPSYJ_49930, A0A7I7MI41)
  GDP-beta-L-fucose + NADP(+) = GDP-4-dehydro-alpha-D-rhamnose + NADPH + H(+) [RHEA:18885]
